Pathway: Arginine and proline metabolism - Pseudobacter ginsenosidimutans
KEGG pathway pgo00330
Organism: Pseudobacter ginsenosidimutans (Prokaryotes > Bacteria > Bacteroidota > Pseudobacter)
Projected from a reference pathway through KEGG orthologs, so not all of it need apply to this organism.
Class: Metabolism > Amino acid metabolism

## Proline metabolism (module M00972, complete in this genome)
(1) L-Ornithine <=> L-Glutamate 5-semialdehyde. L-Ornithine + 2-Oxoglutarate <=> L-Glutamate 5-semialdehyde + L-Glutamate (R00667, EC 2.6.1.13). Catalysed by ornithine--oxo-acid transaminase: rocD (FSB84_16940).
(2) L-Glutamate 5-semialdehyde <=> (S)-1-Pyrroline-5-carboxylate. L-Glutamate 5-semialdehyde <=> (S)-1-Pyrroline-5-carboxylate + H2O (R03314). Non-enzymatic.
(3) (S)-1-Pyrroline-5-carboxylate <=> L-Proline. L-Proline + NAD+ <=> (S)-1-Pyrroline-5-carboxylate + NADH + H+ (R01248, EC 1.5.1.2). Catalysed by pyrroline-5-carboxylate reductase: proC (FSB84_29830). Alternatively: L-Proline + NADP+ <=> (S)-1-Pyrroline-5-carboxylate + NADPH + H+ (R01251, EC 1.5.1.2). Catalysed by pyrroline-5-carboxylate reductase: proC.
(4) L-Proline => (S)-1-Pyrroline-5-carboxylate. L-Proline + Quinone <=> (S)-1-Pyrroline-5-carboxylate + Hydroquinone (R01253, EC 1.5.5.2). Catalysed by proline dehydrogenase: FSB84_29420.

## Proline biosynthesis, glutamate => proline (module M00015, complete in this genome)
(1) L-Glutamate => L-Glutamyl 5-phosphate. ATP + L-Glutamate <=> ADP + L-Glutamyl 5-phosphate (R00239, EC 2.7.2.11). Catalysed by glutamate 5-kinase: proB (FSB84_02330).
(2) L-Glutamyl 5-phosphate => L-Glutamate 5-semialdehyde. L-Glutamate 5-semialdehyde + Orthophosphate + NADP+ <=> L-Glutamyl 5-phosphate + NADPH + H+ (R03313, EC 1.2.1.41). Catalysed by glutamate-5-semialdehyde dehydrogenase: FSB84_02325.
(3) L-Glutamate 5-semialdehyde <=> (S)-1-Pyrroline-5-carboxylate. L-Glutamate 5-semialdehyde <=> (S)-1-Pyrroline-5-carboxylate + H2O (R03314). Non-enzymatic.
(4) (S)-1-Pyrroline-5-carboxylate <=> L-Proline. Reaction R01251 (proC), as in step 3 of module M00972.

## Polyamine biosynthesis, arginine => agmatine => putrescine => spermidine (module M00133, partly present)
(1) L-Arginine => Agmatine. L-Arginine <=> Agmatine + CO2 (R00566, EC 4.1.1.19). Catalysed by arginine decarboxylase: FSB84_22115.
(2) Agmatine => Putrescine. Agmatine + H2O <=> Putrescine + Urea (R01157, EC 3.5.3.11). Catalysed by agmatinase: FSB84_25800.
(3) New starting compound: S-Adenosyl-L-methionine => S-Adenosylmethioninamine. Reaction R00178. No gene is listed for this step.
(4) S-Adenosylmethioninamine + Putrescine => Spermidine. Reaction R01920. No gene is listed for this step.

## GABA biosynthesis, eukaryotes, putrescine => GABA (module M00135, partly present)
(1) Putrescine => N-Acetylputrescine. Reaction R01156. No gene is listed for this step.
(2) N-Acetylputrescine => N4-Acetylaminobutanal. N-Acetylputrescine + H2O + Oxygen <=> N4-Acetylaminobutanal + Ammonia + Hydrogen peroxide (R04025, EC 1.4.3.4). Catalysed by monoamine oxidase: FSB84_24190.
(3) N4-Acetylaminobutanal => 4-Acetamidobutanoate. N4-Acetylaminobutanal + NAD+ + H2O <=> 4-Acetamidobutanoate + NADH + H+ (R05050, EC 1.2.1.3). Catalysed by aldehyde dehydrogenase (NAD+): FSB84_05415.
(4) 4-Acetamidobutanoate => 4-Aminobutanoate. Reaction R01987. No gene is listed for this step.

## Further reactions
- L-Glutamate 5-semialdehyde => L-Glutamate. L-Glutamate 5-semialdehyde + NADP+ + H2O <=> L-Glutamate + NADPH + H+ (R13148, EC 1.2.1.88). Catalysed by 1-pyrroline-5-carboxylate dehydrogenase: pruA (FSB84_26325).
- L-Arginine => L-Ornithine. L-Arginine + H2O <=> L-Ornithine + Urea (R00551, EC 3.5.3.1). Catalysed by arginase: FSB84_28025.
- Agmatine => N-Carbamoylputrescine. Agmatine + H2O <=> N-Carbamoylputrescine + Ammonia (R01416, EC 3.5.3.12). Catalysed by agmatine deiminase: FSB84_28185.
- N-Carbamoylputrescine => Putrescine. N-Carbamoylputrescine + H2O <=> Putrescine + CO2 + Ammonia (R01152, EC 3.5.1.53). Catalysed by N-carbamoylputrescine amidase: FSB84_28190.
- 4-Aminobutyraldehyde => 4-Aminobutanoate. 4-Aminobutyraldehyde + NADP+ + H2O <=> 4-Aminobutanoate + NADPH + H+ (R01986, EC 1.2.1.3). Catalysed by aldehyde dehydrogenase (NAD+): FSB84_05415.
- 4-Aminobutyraldehyde => 4-Aminobutanoate. 4-Aminobutyraldehyde + NAD+ + H2O <=> 4-Aminobutanoate + NADH + H+ (R02549, EC 1.2.1.3). Catalysed by aldehyde dehydrogenase (NAD+): FSB84_05415.
- L-Glutamate 5-semialdehyde => L-Glutamate. L-Glutamate 5-semialdehyde + NAD+ + H2O <=> L-Glutamate + NADH + H+ (R00245, EC 1.2.1.88). Catalysed by 1-pyrroline-5-carboxylate dehydrogenase: pruA.
- (S)-1-Pyrroline-5-carboxylate => L-Glutamate. (S)-1-Pyrroline-5-carboxylate + NAD+ + 2 H2O <=> L-Glutamate + NADH + H+ (R00707, EC 1.2.1.88). Catalysed by 1-pyrroline-5-carboxylate dehydrogenase: pruA.
- L-1-Pyrroline-3-hydroxy-5-carboxylate => Hydroxyproline. Hydroxyproline + NAD+ <=> L-1-Pyrroline-3-hydroxy-5-carboxylate + NADH + H+ (R03291, EC 1.5.1.2). Catalysed by pyrroline-5-carboxylate reductase: proC.
- L-1-Pyrroline-3-hydroxy-5-carboxylate => Hydroxyproline. Hydroxyproline + NADP+ <=> L-1-Pyrroline-3-hydroxy-5-carboxylate + NADPH + H+ (R03293, EC 1.5.1.2). Catalysed by pyrroline-5-carboxylate reductase: proC.
- L-4-Hydroxyglutamate semialdehyde => L-erythro-4-Hydroxyglutamate. L-erythro-4-Hydroxyglutamate + NADH + H+ <=> L-4-Hydroxyglutamate semialdehyde + NAD+ + H2O (R05051, EC 1.2.1.88). Catalysed by 1-pyrroline-5-carboxylate dehydrogenase: pruA.
- L-erythro-4-Hydroxyglutamate => (4R)-4-Hydroxy-2-oxoglutarate. L-erythro-4-Hydroxyglutamate + 2-Oxoglutarate <=> (4R)-4-Hydroxy-2-oxoglutarate + L-Glutamate (R05052, EC 2.6.1.1). Catalysed by aspartate aminotransferase: FSB84_07790, FSB84_13265, FSB84_27935.
- L-1-Pyrroline-3-hydroxy-5-carboxylate => L-erythro-4-Hydroxyglutamate. L-1-Pyrroline-3-hydroxy-5-carboxylate + NAD+ + 2 H2O <=> L-erythro-4-Hydroxyglutamate + NADH + H+ (R04444, EC 1.2.1.88). Catalysed by 1-pyrroline-5-carboxylate dehydrogenase: pruA.
- L-1-Pyrroline-3-hydroxy-5-carboxylate => L-erythro-4-Hydroxyglutamate. L-1-Pyrroline-3-hydroxy-5-carboxylate + NADP+ + 2 H2O <=> L-erythro-4-Hydroxyglutamate + NADPH + H+ (R04445, EC 1.2.1.88). Catalysed by 1-pyrroline-5-carboxylate dehydrogenase: pruA.
- Peptide => L-Proline. Peptide + H2O <=> L-Proline + Peptide (R00135, EC 3.4.11.5). Catalysed by proline iminopeptidase: FSB84_18090.

## Modules complete in this genome
- Proline biosynthesis, glutamate => proline (M00015)
- Proline degradation, proline => glutamate (M00970)
- Proline metabolism (M00972)
